# Cell wall organisation > cutin and suberin > cuticular lipid formation > alkane-forming pathway > CER1-CER3 alkane-forming complex > electron supply module > electron shuttle hemoprotein (Cyt-b5)

Organism: Actinidia chinensis
Source: MapMan bin assignment (PLAZA 5.0)

Genes assigned to this bin (10):
Actinidia06127, Actinidia37595, Actinidia08679, Actinidia28099, Actinidia28510, Actinidia39964, Actinidia13060, Actinidia30076, Actinidia16151, Actinidia10181

Identifier: 21.9.1.7.1.3.2
Parent bin: Cell wall organisation > cutin and suberin > cuticular lipid formation > alkane-forming pathway > CER1-CER3 alkane-forming complex > electron supply module
